TRNA-queuosine biosynthesis in Endozoicomonas montiporae

Class: tRNA modification. Proteins placed by automatic annotation (unreviewed entries).

Member: preQ1 synthase (EC 1.7.1.13). Genes: queF (GZ77_14505, A0A081N515)
  7-aminomethyl-7-carbaguanine + 2 NADP(+) = 7-cyano-7-carbaguanine + 2 NADPH + 3 H(+) [RHEA:13409]
Member: tRNA-guanosine(34) preQ1 transglycosylase (EC 2.4.2.29). Genes: tgt (GZ77_04010, A0A081NBA6)
  7-aminomethyl-7-carbaguanine + guanosine(34) in tRNA = 7-aminomethyl-7-carbaguanosine(34) in tRNA + guanine [RHEA:24104]
Member: S-adenosylmethionine:tRNA ribosyltransferase-isomerase (EC 2.4.99.17). Genes: queA (GZ77_04005, A0A081NBA5)
  7-aminomethyl-7-carbaguanosine(34) in tRNA + S-adenosyl-L-methionine = epoxyqueuosine(34) in tRNA + adenine + L-methionine + 2 H(+) [RHEA:32155]
Member: epoxyqueuosine reductase (EC 1.17.99.6). Genes: queG (GZ77_23940, A0A081MZF4)
  epoxyqueuosine(34) in tRNA + AH2 = queuosine(34) in tRNA + A + H2O [RHEA:32159]
